Tetrahydrobiopterin biosynthesis in Vespula germanica

Class: Cofactor biosynthesis. Proteins placed by automatic annotation (unreviewed entries).

Other members. Genes: HZH68_003621 (A0A834NPL8)
